EMBL GEMs Psychromonas hadalis ATCC BAA 638: Folate Metabolism
Organism: Psychromonas hadalis ATCC BAA 638
9 reactions and 8 genes.
The model file names no subsystems; reactions are grouped by the subsystem or pathway that their identifiers have in BiGG, VMH, KEGG or MetaCyc, so a group may be only a fragment of its pathway.

reaction | equation | compartment | EC | gene rule | PMID
AKP1: Alkaline phosphatase  Dihydroneopterin | 2-Amino-4-hydroxy-6-(erythro-1,2,3-trihydroxypropyl)dihydropteridine triphosphate + 3 H2O => Dihydroneopterin + 2 H+ + 3 Phosphate | cytosol | 3.1.3.1 | WP_022939829.1 | -
GCALDD: Glycolaldehyde dehydrogenase | Glycolaldehyde + H2O + NAD+ => Glycolate + 2 H+ + NADH | cytosol | 1.2.1.21 | - | -
HPPK: 2-amino-4-hydroxy-6-hydroxymethyldihydropteridine diphosphokinase | ATP + 2 Amino 4 hydroxy 6 hydroxymethyl 7 8 dihydropteridine => AMP + H+ + 2 Amino 4 hydroxy 6 hydroxymethyl 7 8 dihydropteridine diphosphate | cytosol | - | WP_022941703.1 | -
FOLD3: Dihydropteroate synthase | 4-Aminobenzoate + 2 Amino 4 hydroxy 6 hydroxymethyl 7 8 dihydropteridine diphosphate => Dihydropteroate + Diphosphate | cytosol | 2.5.1.15 | WP_022940691.1 | -
MTHFD: Methylenetetrahydrofolate dehydrogenase (NADP) | 5,10-Methylenetetrahydrofolate + NADP+ <=> 5,10-Methenyltetrahydrofolate + NADPH | cytosol | 1.5.1.5 | WP_022941602.1 | -
MTHFC: Methenyltetrahydrofolate cyclohydrolase | H2O + 5,10-Methenyltetrahydrofolate <=> 10-Formyltetrahydrofolate + H+ | cytosol | 3.5.4.9 | WP_022941602.1 | -
FTHFD: Formyltetrahydrofolate deformylase | 10-Formyltetrahydrofolate + H2O => Formate + H+ + 5,6,7,8-Tetrahydrofolate | cytosol | 3.5.1.10 | WP_022942733.1 or WP_028866487.1 | -
THFAT: Tetrahydrofolate aminomethyltransferase | H2O + 5,10-Methenyltetrahydrofolate => 5-Formyltetrahydrofolate + H+ | cytosol | 2.1.2.10 | WP_022942216.1 | -
FOMETRi: Aminomethyltransferase | 5-Formyltetrahydrofolate + H+ => H2O + 5,10-Methenyltetrahydrofolate | cytosol | 2.1.2.10 | WP_022941449.1 | -

Genes: WP_022939829.1, WP_022940691.1, WP_022941449.1, WP_022942733.1, WP_028866487.1, WP_022941703.1, WP_022941602.1, WP_022942216.1